Organism: Shewanella oneidensis MR-1
Source: SONE211586Cyc 22.5 (computationally predicted pathway/genome database)

Reactions in order:
1. L-homoserine + ATP => H+ + O-phospho-L-homoserine + ADP (EC 2.7.1.39)
   enzyme: homoserine kinase ThrB, encoded by thrB (SO_3414)
2. O-phospho-L-homoserine + H2O => phosphate + L-threonine (EC 4.2.3.1)
   enzyme: threonine synthase ThrC, encoded by thrC (SO_3413); located in cytosol

Genes (2): thrB, thrC

The pathway described above is: L-threonine biosynthesis

Identifier: HOMOSER-THRESYN-PWY
Pathway class: L-threonine Biosynthesis
Part of: superpathway of L-isoleucine biosynthesis I; superpathway of L-threonine biosynthesis
Linked pathways: L-threonine -> L-isoleucine biosynthesis I (from threonine); L-homoserine -> L-homoserine biosynthesis
Evidence: computational
